# Phenylalanine metabolism - Campylobacter coli RM1875
KEGG pathway ccf00360
Organism: Campylobacter coli RM1875 (Prokaryotes > Bacteria > Campylobacterota > Campylobacter)
Derived from the reference map by orthology, which does not show that the pathway is active here.
Class: Metabolism > Amino acid metabolism

## Reactions
* 4-Hydroxy-2-oxopentanoate => Acetaldehyde. Acetaldehyde + Pyruvate <=> 4-Hydroxy-2-oxopentanoate (R00750, EC 4.1.3.39). Catalysed by 4-hydroxy 2-oxovalerate aldolase: YSQ_01790.
* Phenylpyruvate <=> L-Phenylalanine. L-Phenylalanine + 2-Oxoglutarate <=> Phenylpyruvate + L-Glutamate (R00694, EC 2.6.1.1, 2.6.1.9). Catalysed by aspartate aminotransferase: YSQ_05595; histidinol-phosphate aminotransferase: YSQ_08305.
